phospholipid desaturation

Organism: Zea mays CML277
Source: MaizeGDB_E2P2_CML277 E2P2 pathway table (computationally predicted pathway/genome database)

Identifier: PWY-762
Synonyms: fatty acid desaturation; polyunsaturated phospholipid biosynthesis
Pathway class: Phospholipid Biosynthesis
Evidence in the reference record: experimental
References: PMID 10677432

Summary (from the reference record of this pathway):
Fatty acids constitute a major component of plant membranes in the form of glycerolipids, mainly phosphoglycerolipids and glycosylglycerolipids. The majority of them have C16 or C18 carbon chains and are attached to the sn-1 and sn-2 positions of the glycerol backbone. In Arabidopsis, the major fatty acids are C16:0, C16:1, C16:2, C16:3, C18:1, C18:2, and C18:3. Unsaturated fatty acids are significant to membrane functions such as photosynthesis and cold tolerance. C16:3 and C18:3 together make up more than 90% of the fatty acid content of monogalactosyldiacylglycerol (MGDG), a major glycosylglycerolipid of leaf chloroplast membranes. C18:1 is desaturated from C18:0 in the form of stearoyl-ACP (oleate biosynthesis I (plants)) and is subsequently incorporated into glycerolipids. The rest of the unsaturated fatty acids, C16:1, C16:2, C16:3, C18:2 and C18:3, on the other hand, are desaturated from C16:0 or C18:1 after C16:0 and C18:1 are incorporated into glycerolipids. These latter desaturation processes are catalyzed by membrane-bound fatty acid desaturases, and occur in chloroplasts and ER. Fatty acid desaturation is best studied in Arabidopsis using desaturase mutants. The desaturation of phosphatidylglycerol occurs in the chloroplast, and the desaturation of phosphatidylcholine occurs in the ER. Note that desaturation occurs on both sn-1 and sn-2 acyl chains, and that the order of the desaturation steps on one chain versus the other is not known. Here, all the possible steps are presented.

Reaction steps:
1. 1-oleoyl-2-oleoyl-phosphatidylcholine + dioxygen + 2 ferrocytochrome b5 + 2 H+ => 1-linoleoyl-2-oleoyl-phosphatidylcholine + 2 H2O + 2 ferricytochrome b5 (EC 1.14.19.22; RXN-8320)
   no enzyme is linked to this step in the database
2. 1-linoleoyl-2-oleoyl-phosphatidylcholine + dioxygen + 2 ferrocytochrome b5 + 2 H+ => 1-α-linolenoyl-2-oleoyl-phosphatidylcholine + 2 H2O + 2 ferricytochrome b5 (EC 1.14.19.25; RXN-8321)
   no enzyme is linked to this step in the database
3. 1-α-linolenoyl-2-oleoyl-phosphatidylcholine + dioxygen + 2 ferrocytochrome b5 + 2 H+ => 1-α-linolenoyl-2-linoleoyl-phosphatidylcholine + 2 H2O + 2 ferricytochrome b5 (EC 1.14.19.22; RXN-8330)
   no enzyme is linked to this step in the database
4. 1-oleoyl-2-oleoyl-phosphatidylcholine + dioxygen + 2 ferrocytochrome b5 + 2 H+ => 1-oleoyl-2-linoleoyl-phosphatidylcholine + 2 H2O + 2 ferricytochrome b5 (EC 1.14.19.22; RXN-8327)
   no enzyme is linked to this step in the database
5. 1-oleoyl-2-linoleoyl-phosphatidylcholine + dioxygen + 2 ferrocytochrome b5 + 2 H+ => 1-linoleoyl-2-linoleoyl-phosphatidylcholine + 2 H2O + 2 ferricytochrome b5 (EC 1.14.19.22; RXN-8322)
   no enzyme is linked to this step in the database
6. 1-linoleoyl-2-linoleoyl-phosphatidylcholine + dioxygen + 2 ferrocytochrome b5 + 2 H+ => 1-α-linolenoyl-2-linoleoyl-phosphatidylcholine + 2 H2O + 2 ferricytochrome b5 (EC 1.14.19.25; RXN-8323)
   no enzyme is linked to this step in the database
7. 1-α-linolenoyl-2-linoleoyl-phosphatidylcholine + dioxygen + 2 ferrocytochrome b5 + 2 H+ => 1-α-linolenoyl-2-α-linolenoyl-phosphatidylcholine + 2 H2O + 2 ferricytochrome b5 (EC 1.14.19.25; RXN-8331)
   no enzyme is linked to this step in the database
   follows step 3
8. 1-oleoyl-2-linoleoyl-phosphatidylcholine + dioxygen + 2 ferrocytochrome b5 + 2 H+ => 1-oleoyl-2-α-linolenoyl-phosphatidylcholine + 2 H2O + 2 ferricytochrome b5 (EC 1.14.19.25; RXN-8326)
   no enzyme is linked to this step in the database
   follows step 4
9. 1-oleoyl-2-α-linolenoyl-phosphatidylcholine + dioxygen + 2 ferrocytochrome b5 + 2 H+ => 1-linoleoyl-2-α-linolenoyl-phosphatidylcholine + 2 H2O + 2 ferricytochrome b5 (EC 1.14.19.22; RXN-8324)
   no enzyme is linked to this step in the database
10. 1-linoleoyl-2-oleoyl-phosphatidylcholine + dioxygen + 2 ferrocytochrome b5 + 2 H+ => 1-linoleoyl-2-linoleoyl-phosphatidylcholine + 2 H2O + 2 ferricytochrome b5 (EC 1.14.19.22; RXN-8328)
   no enzyme is linked to this step in the database
   follows step 1
11. 1-linoleoyl-2-linoleoyl-phosphatidylcholine + dioxygen + 2 ferrocytochrome b5 + 2 H+ => 1-linoleoyl-2-α-linolenoyl-phosphatidylcholine + 2 H2O + 2 ferricytochrome b5 (EC 1.14.19.25; RXN-8329)
   no enzyme is linked to this step in the database
   follows step 5
12. 1-linoleoyl-2-α-linolenoyl-phosphatidylcholine + dioxygen + 2 ferrocytochrome b5 + 2 H+ => 1-α-linolenoyl-2-α-linolenoyl-phosphatidylcholine + 2 H2O + 2 ferricytochrome b5 (EC 1.14.19.25; RXN-8325)
   no enzyme is linked to this step in the database
   follows step 9
13. 1-oleoyl-2-palmitoyl-phosphatidylglycerol + dioxygen + 2 reduced ferredoxin [iron-sulfur] cluster + 2 H+ => 1-linoleoyl-2-palmitoyl-phosphatidylglycerol + 2 H2O + 2 oxidized ferredoxin [iron-sulfur] cluster (EC 1.14.19.23; RXN-8316)
   no enzyme is linked to this step in the database
14. 1-linoleoyl-2-palmitoyl-phosphatidylglycerol + dioxygen + 2 reduced ferredoxin [iron-sulfur] cluster + 2 H+ => 1-α-linolenoyl-2-palmitoyl-phosphatidylglycerol + 2 H2O + 2 oxidized ferredoxin [iron-sulfur] cluster (EC 1.14.19.35; RXN-8317)
   no enzyme is linked to this step in the database
15. 1-α-linolenoyl-2-palmitoyl-phosphatidylglycerol + dioxygen + 2 reduced ferredoxin [iron-sulfur] cluster + 2 H+ => 1-α-linolenoyl-2-(3E)-hexadecenoyl-phosphatidylglycerol + 2 H2O + 2 oxidized ferredoxin [iron-sulfur] cluster (EC 1.14.19.43; RXN-8319)
   no enzyme is linked to this step in the database
16. 1-oleoyl-2-palmitoyl-phosphatidylglycerol + dioxygen + 2 reduced ferredoxin [iron-sulfur] cluster + 2 H+ => 1-oleoyl-2-(3E)-hexadecenoyl-phosphatidylglycerol + 2 H2O + 2 oxidized ferredoxin [iron-sulfur] cluster (EC 1.14.19.43; RXN-1725)
   enzyme: palmitoyl-[glycerolipid] 3-(E)-desaturase, encoded by Zm00024ab422590, Zm00024ab422630
17. 1-oleoyl-2-(3E)-hexadecenoyl-phosphatidylglycerol + dioxygen + 2 reduced ferredoxin [iron-sulfur] cluster + 2 H+ => 1-linoleoyl-2-(3E)-hexadecenoyl-phosphatidylglycerol + 2 H2O + 2 oxidized ferredoxin [iron-sulfur] cluster (EC 1.14.19.23; RXN-1726)
   enzyme: acyl-lipid (n+3)-(Z)-desaturase (ferredoxin), encoded by Zm00024ab041600
18. 1-linoleoyl-2-palmitoyl-phosphatidylglycerol + dioxygen + 2 reduced ferredoxin [iron-sulfur] cluster + 2 H+ => 1-linoleoyl-2-(3E)-hexadecenoyl-phosphatidylglycerol + 2 H2O + 2 oxidized ferredoxin [iron-sulfur] cluster (EC 1.14.19.43; RXN-8318)
   no enzyme is linked to this step in the database
   follows step 13
19. 1-linoleoyl-2-(3E)-hexadecenoyl-phosphatidylglycerol + dioxygen + 2 reduced ferredoxin [iron-sulfur] cluster + 2 H+ => 1-α-linolenoyl-2-(3E)-hexadecenoyl-phosphatidylglycerol + 2 H2O + 2 oxidized ferredoxin [iron-sulfur] cluster (EC 1.14.19.35; RXN-1727)
   enzyme: sn-2 acyl-lipid omega-3 desaturase (ferredoxin), encoded by Zm00024ab013840, Zm00024ab113620, Zm00024ab405390
   follows step 17
20. 1-palmitoyl-2-oleoyl-phosphatidylcholine + dioxygen + 2 ferrocytochrome b5 + 2 H+ => 1-palmitoyl-2-linoleoyl-phosphatidylcholine + 2 H2O + 2 ferricytochrome b5 (EC 1.14.19.22; RXN-8360)
   no enzyme is linked to this step in the database
21. 1-palmitoyl-2-linoleoyl-phosphatidylcholine + dioxygen + 2 ferrocytochrome b5 + 2 H+ => 1-palmitoyl-2-α-linolenoyl-phosphatidylcholine + 2 H2O + 2 ferricytochrome b5 (EC 1.14.19.25; RXN-8361)
   no enzyme is linked to this step in the database

Genes (6): Zm00024ab422590, Zm00024ab422630, Zm00024ab041600, Zm00024ab013840, Zm00024ab113620, Zm00024ab405390
